AMP biosynthesis via de novo pathway in Kaustia mangrovi

Class: Purine metabolism. Proteins placed by automatic annotation (unreviewed entries).

Sub-pathway: AMP from IMP
Step 1 of 2: adenylosuccinate synthase (EC 6.3.4.4). Genes: purA (HW532_15425, A0A7S8C5V8)
  IMP + L-aspartate + GTP = N(6)-(1,2-dicarboxyethyl)-AMP + GDP + phosphate + 2 H(+) [RHEA:15753]
Step 2 of 2: adenylosuccinate lyase (EC 4.3.2.2). Genes: HW532_21880 (A0A7S8C7Z8)
  (2S)-2-[5-amino-1-(5-phospho-beta-D-ribosyl)imidazole-4-carboxamido]succinate = 5-amino-1-(5-phospho-beta-D-ribosyl)imidazole-4-carboxamide + fumarate [RHEA:23920]
  N(6)-(1,2-dicarboxyethyl)-AMP = fumarate + AMP [RHEA:16853]
